A KEGG organism pathway
Organism: Burkholderia ambifaria AMMD (Prokaryotes > Bacteria > Betaproteobacteria > Burkholderia)
Projected from a reference pathway through KEGG orthologs, so not all of it need apply to this organism.

Reaction sequence 1:
(1) GTP => 2,5-Diamino-6-(5-phospho-D-ribosylamino)pyrimidin-4(3H)-one. GTP + 4 H2O <=> Formate + 2,5-Diamino-6-(5-phospho-D-ribosylamino)pyrimidin-4(3H)-one + 2 Orthophosphate (R00425, EC 3.5.4.25). Catalysed by GTP cyclohydrolase II: Bamb_1629, Bamb_4122; 3,4-dihydroxy 2-butanone 4-phosphate synthase / GTP cyclohydrolase II: Bamb_0818, Bamb_6505.
(2) 2,5-Diamino-6-(5-phospho-D-ribosylamino)pyrimidin-4(3H)-one => 5-Amino-6-(5'-phosphoribosylamino)uracil. 2,5-Diamino-6-(5-phospho-D-ribosylamino)pyrimidin-4(3H)-one + H2O <=> 5-Amino-6-(5'-phosphoribosylamino)uracil + Ammonia (R03459, EC 3.5.4.26). Catalysed by diaminohydroxyphosphoribosylaminopyrimidine deaminase / 5-amino-6-(5-phosphoribosylamino)uracil reductase: Bamb_0821.
(3) 5-Amino-6-(5'-phosphoribosylamino)uracil => 5-Amino-6-(5'-phospho-D-ribitylamino)uracil. 5-Amino-6-(5'-phospho-D-ribitylamino)uracil + NADP+ <=> 5-Amino-6-(5'-phosphoribosylamino)uracil + NADPH + H+ (R03458, EC 1.1.1.193). Catalysed by diaminohydroxyphosphoribosylaminopyrimidine deaminase / 5-amino-6-(5-phosphoribosylamino)uracil reductase: Bamb_0821.
(4) 5-Amino-6-(5'-phospho-D-ribitylamino)uracil => 5-Amino-6-(1-D-ribitylamino)uracil. 5-Amino-6-(5'-phospho-D-ribitylamino)uracil + H2O <=> 5-Amino-6-(1-D-ribitylamino)uracil + Orthophosphate (R07280, EC 3.1.3.104). Catalysed by FMN hydrolase / 5-amino-6-(5-phospho-D-ribitylamino)uracil phosphatase: Bamb_5301.
(5) New starting compound: D-Ribulose 5-phosphate => L-3,4-Dihydroxybutan-2-one 4-phosphate. D-Ribulose 5-phosphate <=> L-3,4-Dihydroxybutan-2-one 4-phosphate + Formate (R07281, EC 4.1.99.12). Catalysed by 3,4-dihydroxy 2-butanone 4-phosphate synthase: Bamb_2742; 3,4-dihydroxy 2-butanone 4-phosphate synthase / GTP cyclohydrolase II: Bamb_0818, Bamb_6505.
(6) 5-Amino-6-(1-D-ribitylamino)uracil + L-3,4-Dihydroxybutan-2-one 4-phosphate => 6,7-Dimethyl-8-(D-ribityl)lumazine. 5-Amino-6-(1-D-ribitylamino)uracil + L-3,4-Dihydroxybutan-2-one 4-phosphate <=> 6,7-Dimethyl-8-(D-ribityl)lumazine + 2 H2O + Orthophosphate (R04457, EC 2.5.1.78). Catalysed by 6,7-dimethyl-8-ribityllumazine synthase: Bamb_0817.
(7) 6,7-Dimethyl-8-(D-ribityl)lumazine => Riboflavin. 2 6,7-Dimethyl-8-(D-ribityl)lumazine <=> Riboflavin + 5-Amino-6-(1-D-ribitylamino)uracil (R00066, EC 2.5.1.9). Catalysed by riboflavin synthase: Bamb_0820, Bamb_5522.
(8) Riboflavin => FMN. ATP + Riboflavin <=> ADP + FMN (R00549, EC 2.7.1.26). Catalysed by riboflavin kinase / FMN adenylyltransferase: Bamb_2558.
(9) FMN => FAD. ATP + FMN <=> Diphosphate + FAD (R00161, EC 2.7.7.2). Catalysed by riboflavin kinase / FMN adenylyltransferase: Bamb_2558.

Further reactions:
* FMN => Riboflavin. FMN + H2O <=> Riboflavin + Orthophosphate (R00548, EC 3.1.3.102). Catalysed by FMN hydrolase / 5-amino-6-(5-phospho-D-ribitylamino)uracil phosphatase: Bamb_5301.
* FMN => Reduced FMN. Reduced FMN + NAD+ <=> FMN + NADH + H+ (R05705, EC 1.5.1.36). Catalysed by flavin reductase (NADH): Bamb_5345; flavin-dependent trigonelline monooxygenase, reductase component: Bamb_4324.
* Reduced FMN => Dimethylbenzimidazole. Reduced FMN + Oxygen <=> Dimethylbenzimidazole + D-Erythrose 4-phosphate + H2O (R09083, EC 1.13.11.79). Catalysed by 5,6-dimethylbenzimidazole synthase: Bamb_0704.
* Dimethylallyl phosphate + Reduced FMN => Prenylated FMNH2. Dimethylallyl phosphate + Reduced FMN <=> Prenylated FMNH2 + Orthophosphate (R11225, EC 2.5.1.129). Catalysed by flavin prenyltransferase: Bamb_0411.
* FMN => Reduced FMN. Reduced FMN + NADP+ <=> FMN + NADPH + H+ (R05706, EC 1.5.1.38). Catalysed by FMN reductase: Bamb_4572, Bamb_6034.
* Riboflavin => Reduced riboflavin. Reduced riboflavin + NAD+ <=> Riboflavin + NADH + H+ (R09750, EC 1.5.1.36). Catalysed by flavin reductase (NADH): Bamb_5345.
* FAD => FADH2. FADH2 + NAD+ <=> FAD + NADH + H+ (R09748, EC 1.5.1.36). Catalysed by flavin reductase (NADH): Bamb_5345; flavin-dependent trigonelline monooxygenase, reductase component: Bamb_4324.
* Dimethylallyl diphosphate => Dimethylallyl phosphate. Dimethylallyl diphosphate + H2O <=> Dimethylallyl phosphate + Orthophosphate (R12896, EC 3.6.1.-). Catalysed by ADP-ribose diphosphatase: Bamb_2272.

This pathway is Riboflavin metabolism - Burkholderia ambifaria AMMD.
KEGG pathway bam00740
Class: Metabolism > Metabolism of cofactors and vitamins

Modules complete in this genome:
* Riboflavin biosynthesis, plants and bacteria, GTP => riboflavin/FMN/FAD (M00125)
